A KEGG organism pathway
Organism: Microbacterium oxydans (Prokaryotes > Bacteria > Actinomycetota > Microbacterium)
Derived from the reference map by orthology, which does not show that the pathway is active here.

Reaction sequence 1
(1) Acetyl-CoA <=> Acetyl phosphate. Acetyl-CoA + Orthophosphate <=> CoA + Acetyl phosphate (R00230, EC 2.3.1.8). Catalysed by phosphate acetyltransferase: pta (CVS54_02885).
(2) Acetyl phosphate <=> Acetate. ATP + Acetate <=> ADP + Acetyl phosphate (R00315, EC 2.7.2.1). Catalysed by acetate kinase: ackA (CVS54_02884).

Further reactions
* L-Cysteate => Taurine. L-Cysteate <=> Taurine + CO2 (R01682, EC 4.1.1.15). Catalysed by glutamate decarboxylase: gadB (CVS54_02264).
* 2-Oxoglutarate + Taurine => L-Glutamate + Sulfoacetaldehyde. Taurine + 2-Oxoglutarate <=> Sulfoacetaldehyde + L-Glutamate (R01684, EC 2.6.1.55). Catalysed by taurine---2-oxoglutarate transaminase: tpa (CVS54_02726).
* L-Alanine <=> Pyruvate. L-Alanine + NAD+ + H2O <=> Pyruvate + Ammonia + NADH + H+ (R00396, EC 1.4.1.1). Catalysed by alanine dehydrogenase: ald (CVS54_02966).
* 3-Sulfino-L-alanine => Hypotaurine. 3-Sulfino-L-alanine <=> Hypotaurine + CO2 (R02466, EC 4.1.1.15). Catalysed by glutamate decarboxylase: gadB.

The pathway described above: Taurine and hypotaurine metabolism - Microbacterium oxydans
KEGG pathway moy00430
Class: Metabolism > Metabolism of other amino acids

Modules complete in this genome
* Phosphate acetyltransferase-acetate kinase pathway, acetyl-CoA => acetate (M00579)
